Sulfur metabolism - Streptomyces xanthophaeus
KEGG pathway sxt00920
Organism: Streptomyces xanthophaeus (Prokaryotes > Bacteria > Actinomycetota > Streptomyces)
The steps and any description are KEGG's general ones. This genome's genes are matched to them by orthology.
Class: Metabolism > Energy metabolism

Sulfur is an essential element for life and the metabolism of organic sulfur compounds plays an important role in the global sulfur cycle. Sulfur occurs in various oxidation states ranging from +6 in sulfate to -2 in sulfide (H2S). Sulfate reduction can occur in both an energy consuming assimilatory pathway and an energy producing dissimilatory pathway. The assimilatory pathway, which is found in a wide range of organisms, produces reduced sulfur compounds for the biosynthesis of S-containing amino acids and does not lead to direct excretion of sulfide. In the dissimilatory pathway, which is restricted to obligatory anaerobic bacterial and archaeal lineages, sulfate (or sulfur) is the terminal electron acceptor of the respiratory chain producing large quantities of inorganic sulfide. Both pathways start from the activation of sulfate by reaction with ATP to form adenylyl sulfate (APS). In the assimilatory pathway APS is converted to 3'-phosphoadenylyl sulfate (PAPS) and then reduced to sulfite, and sulfite is further reduced to sulfide by the assimilatory sulfite reductase. In the dissimilatory pathway APS is directly reduced to sulfite, and sulfite is further reduced to sulfide by the dissimilatory sulfite reductase. The capacity for oxidation of sulfur is quite widespread among bacteria and archaea, comprising phototrophs and chemolithoautotrophs. The SOX (sulfur-oxidation) system is a well-known sulfur oxidation pathway and is found in both photosynthetic and non-photosynthetic sulfur-oxidizing bacteria. Green sulfur bacteria and purple sulfur bacteria carry out anoxygenic photosynthesis with reduced sulfur compounds such as sulfide and elemental sulfur, as well as thiosulfate (in some species with the SOX system), as the electron donor for photoautotrophic growth. In some chemolithoautotrophic sulfur oxidizers (such as Thiobacillus denitrificans), it has been suggested that dissimilatory sulfur reduction enzymes operate in the reverse direction, forming a sulfur oxidation pathway from sulfite to APS and then to sulfate.

Assimilatory sulfate reduction, sulfate => H2S (module M00176, complete in this genome):
(1) Sulfate <=> Adenylyl sulfate. ATP + Sulfate <=> Diphosphate + Adenylyl sulfate (R00529, EC 2.7.7.4). Catalysed by sulfate adenylyltransferase subunit 1: cysNC (KPP03845_105754); sulfate adenylyltransferase subunit 2: cysD (KPP03845_105755).
(2) Adenylyl sulfate => 3'-Phosphoadenylyl sulfate. ATP + Adenylyl sulfate <=> ADP + 3'-Phosphoadenylyl sulfate (R00509, EC 2.7.1.25). Catalysed by adenylylsulfate kinase: cysC (KPP03845_105756).
(3) 3'-Phosphoadenylyl sulfate => Sulfite. Thioredoxin + 3'-Phosphoadenylyl sulfate <=> Thioredoxin disulfide + Sulfite + Adenosine 3',5'-bisphosphate (R02021, EC 1.8.4.8). Catalysed by phosphoadenosine phosphosulfate reductase: cysH (KPP03845_105757).
(4) Sulfite <=> Hydrogen sulfide. Hydrogen sulfide + 6 Oxidized ferredoxin + 3 H2O <=> Sulfite + 6 Reduced ferredoxin + 6 H+ (R00859, EC 1.8.7.1). Catalysed by sulfite reductase (ferredoxin): sir (KPP03845_105759).

Further reactions:
O-Acetyl-L-serine + Hydrogen sulfide => L-Cysteine. O-Acetyl-L-serine + Hydrogen sulfide <=> L-Cysteine + Acetate (R00897, EC 2.5.1.47). Catalysed by cysteine synthase: cysK (KPP03845_106533), sbnA_1 (KPP03845_101190).
Thiosulfate => Tetrathionate. 2 Thiosulfate + Decylubiquinone <=> Tetrathionate + Decylubiquinol (R07177, EC 1.8.5.2). Catalysed by thiosulfate dehydrogenase (quinone) large subunit: KPP03845_103411, KPP03845_104583.
O-Succinyl-L-homoserine + Hydrogen sulfide => Succinate + L-Homocysteine. O-Succinyl-L-homoserine + Hydrogen sulfide <=> L-Homocysteine + Succinate (R01288, EC 2.5.1.48). Catalysed by cystathionine gamma-synthase: metB_2 (KPP03845_104716).
Thiosulfate => Sulfite. Thiosulfate + Cyanide ion <=> Sulfite + Thiocyanate (R01931, EC 2.8.1.1). Catalysed by thiosulfate/3-mercaptopyruvate sulfurtransferase: KPP03845_104125, sseA (KPP03845_105057), sseB (KPP03845_105579).
L-Homoserine => O-Succinyl-L-homoserine. Succinyl-CoA + L-Homoserine <=> CoA + O-Succinyl-L-homoserine (R01777, EC 2.3.1.46). Catalysed by homoserine O-acetyltransferase/O-succinyltransferase: metXA (KPP03845_107060).
Alkanesulfonate => Sulfite. Alkanesulfonate + Reduced FMN + Oxygen <=> Aldehyde + FMN + Sulfite + H2O (R07210, EC 1.14.14.5). Catalysed by FMN reductase: arsH (KPP03845_100424), msuE (KPP03845_100545), ssuE (KPP03845_105617); alkanesulfonate monooxygenase: msuD (KPP03845_101134), ssuD_1 (KPP03845_101259), ssuD_2 (KPP03845_102825), btrO (KPP03845_104842).
Methanesulfonic acid => Sulfite. Methanesulfonic acid + Reduced FMN + Oxygen <=> FMN + Sulfite + H2O + Formaldehyde (R10206, EC 1.14.14.34, 1.14.14.5). Catalysed by FMN reductase: arsH, msuE, ssuE; alkanesulfonate monooxygenase: msuD, ssuD_1, ssuD_2, btrO.

Other genes on the map:
tauA (KPP03845_101136): Taurine-binding periplasmic protein [K15551]
ssuC_1 (KPP03845_101135): Putative aliphatic sulfonates transport permease protein SsuC [K15552]
tauB_1 (KPP03845_101137): Taurine import ATP-binding protein TauB [K10831; EC 7.6.2.7]
ssuA_1 (KPP03845_101258): Putative aliphatic sulfonates-binding protein [K15553]
ssuA_3 (KPP03845_105753): Putative aliphatic sulfonates-binding protein [K15553]
ssuA_4 (KPP03845_106464): Putative aliphatic sulfonates-binding protein [K15553]
ssuC_2 (KPP03845_101256): Putative aliphatic sulfonates transport permease protein SsuC [K15554]
cmpB (KPP03845_105751): Bicarbonate transport system permease protein CmpB [K15554]
ssuB (KPP03845_101257): Aliphatic sulfonates import ATP-binding protein SsuB [K15555; EC 7.6.2.14]
tauB_2 (KPP03845_101430): Taurine import ATP-binding protein TauB [K15555; EC 7.6.2.14]
cmpD (KPP03845_105752): Bicarbonate transport ATP-binding protein CmpD [K15555; EC 7.6.2.14]

Modules complete in this genome:
Assimilatory sulfate reduction, sulfate => H2S (M00176)
